DTDP-L-rhamnose biosynthesis in Bombilactobacillus bombi

Class: Carbohydrate biosynthesis. Proteins placed by automatic annotation (unreviewed entries).

Member: dTDP-4-dehydrorhamnose 3,5-epimerase (EC 5.1.3.13). Genes: rfbC (DS831_08370, A0A347SS25)
  dTDP-4-dehydro-6-deoxy-alpha-D-glucose = dTDP-4-dehydro-beta-L-rhamnose [RHEA:16969]
Other members. Genes: rfbD (DS831_08360, A0A3R7CNT1)
